# Linoleic acid metabolism - Cellulophaga baltica NN016038
KEGG pathway cbal00591
Organism: Cellulophaga baltica NN016038 (Prokaryotes > Bacteria > Bacteroidota > Cellulophaga)
Genes are placed on KEGG's reference pathway by orthology. The organism may not use every step.
Class: Metabolism > Lipid metabolism

## Reactions
* Phosphatidylcholine => Linoleate. Phosphatidylcholine + H2O <=> 1-Acyl-sn-glycero-3-phosphocholine + Linoleate (R07064, EC 3.1.1.4). Catalysed by phospholipase A1/A2: M667_12115.
* Linoleate => (6Z,9Z,12Z)-Octadecatrienoic acid. Linoleate + 2 Reduced ferredoxin + Oxygen + 2 H+ <=> (6Z,9Z,12Z)-Octadecatrienoic acid + 2 Oxidized ferredoxin + 2 H2O (R07063, EC 1.14.19.46). Catalysed by sn-1 linoleoyl-lipid 6-desaturase: M667_08640.
